Pathway: ABC transporters - Blautia hansenii
KEGG pathway bhan02010
Organism: Blautia hansenii (Prokaryotes > Bacteria > Clostridia > Blautia)
The steps and any description are KEGG's general ones. This genome's genes are matched to them by orthology.
Class: Environmental Information Processing > Membrane transport

Interactions and regulation (reference wiring, genes placed by orthology)
  Key: -> activation, -| inhibition, => induced expression, =| repressed expression, --- binding, -+- dissociation, ..> indirect effect, -/- lost interaction, ... state change.
  Orthophosphate is linked to the complex of pstB + pstA + pstC + CGC63_13980 [pstS] (relation type not given)
  Alkanesulfonate is linked to the complex of CGC63_04480 [ssuB] + CGC63_04475 [ssuC] + CGC63_04485 [ssuA] (relation type not given)
  Bacitracin is linked to the complex of CGC63_05450 [bcrA]/CGC63_09805 [bcrA] + CGC63_05455 [bcrB] group (CGC63_05455 [bcrB], CGC63_05460 [bcrB], CGC63_09795 [bcrB], CGC63_09800 [bcrB]) (relation type not given)
  Spermidine/Putrescine is linked to the complex of CGC63_05615 [potA]/CGC63_08830 [potA] + potB/CGC63_05610 [potB] + CGC63_08820 [potC] + CGC63_05605 [potD]/CGC63_08815 [potD] (relation type not given)
  Bacitracin is linked to the complex of CGC63_12370 [bceA] + CGC63_12365 [bceB] (relation type not given)
  L-Arginine/L-Lysine/L-Histidine is linked to the complex of CGC63_10515 [artP] + CGC63_10510 [artQ] + CGC63_15330 [artR] (relation type not given)
  Maltose/Maltodextrin is linked to CGC63_01965 [msmX]/CGC63_15060 [msmX] (relation type not given)
  Galactose oligosaccharide/Cyclomaltodextrin/Maltodextrin is linked to CGC63_01965 [msmX]/CGC63_15060 [msmX] (relation type not given)
  Bacitracin is linked to the complex of CGC63_04650 [braD] + CGC63_04655 [braE] (relation type not given)
  Melibiose/Raffinose/Isomaltotriose is linked to the complex of CGC63_01965 [msmX]/CGC63_15060 [msmX] + CGC63_00295 [msmG]/CGC63_02495 [msmG] + CGC63_00290 [msmF]/CGC63_02490 [msmF]/CGC63_14460 [msmF] + CGC63_00285 [msmE]/CGC63_02485 [msmE] (relation type not given)
  Mannitol/D-Sorbitol is linked to CGC63_01965 [msmX]/CGC63_15060 [msmX] (relation type not given)
  Sucrose/Maltose/alpha,alpha-Trehalose is linked to CGC63_01965 [msmX]/CGC63_15060 [msmX] (relation type not given)
  Aldotetraouronic acid is linked to the complex of CGC63_02105 [lplC]/CGC63_02900 [lplC]/CGC63_15015 [lplC] + CGC63_02100 [lplB]/CGC63_02895 [lplB]/CGC63_15020 [lplB] + CGC63_02110 [lplA] group (CGC63_02110 [lplA], CGC63_02890 [lplA], CGC63_08140 [lplA], CGC63_15010 [lplA]) (relation type not given)
  Oligopeptide is linked to the complex of CGC63_10440 [oppF] + CGC63_10445 [oppD] + CGC63_10450 [oppC] + CGC63_10455 [oppB] + CGC63_10435 [oppA] (relation type not given)
  N-Acetyl-D-glucosamine is linked to the complex of CGC63_03310 [ngcG] + CGC63_03305 [ngcF] + CGC63_03300 [ngcE] (relation type not given)
  Cellobiose is linked to CGC63_01965 [msmX]/CGC63_15060 [msmX] (relation type not given)
  alpha-1,5-L-Arabinobiose/alpha-1,5-L-Arabinotriose/alpha-1,5-L-Arabinotetraose is linked to CGC63_01965 [msmX]/CGC63_15060 [msmX] (relation type not given)
  Chitobiose is linked to CGC63_01965 [msmX]/CGC63_15060 [msmX] (relation type not given)
  D-Glucose/D-Mannose is linked to CGC63_01965 [msmX]/CGC63_15060 [msmX] (relation type not given)
  Adenosine/Inosine/Uridine is linked to the complex of CGC63_04520 [bmpA]/CGC63_14015 [bmpA] + CGC63_04415 [nupC]/CGC63_14030 [nupC] + CGC63_04405 [nupA]/CGC63_14040 [nupA] + CGC63_04410 [nupB]/CGC63_14035 [nupB] (relation type not given)
  Methyl beta-D-galactoside is linked to the complex of CGC63_13685 [mglA] + CGC63_13680 [mglC] + CGC63_13660 [mglB]/CGC63_13690 [mglB] (relation type not given)
  AI-2/D-Ribose/D-Xylose is linked to CGC63_01990 [rbsB] (relation type not given)
  Cobalt ion is linked to the complex of cbiQ + CGC63_07795 [cbiM] + CGC63_07810 [cbiO] + CGC63_07800 [cbiN] (relation type not given)
  Nickel is linked to the complex of cbiQ + CGC63_07795 [cbiM] + CGC63_07810 [cbiO] (relation type not given)
  Biotin is linked to CGC63_08135 [bioY] (relation type not given)
  Biotin is linked to the complex of CGC63_02055 [ecfT]/CGC63_04800 [ecfT]/CGC63_12195 [ecfT] + CGC63_02060 [ecfA1]/CGC63_12205 [ecfA1] + CGC63_08135 [bioY] + CGC63_02065 [ecfA2]/CGC63_12200 [ecfA2] (relation type not given)
  sn-Glycerol 3-phosphate is linked to the complex of CGC63_00300 [ugpC] + CGC63_00310 [ugpE] + CGC63_00305 [ugpA] (relation type not given)

Genes
  CGC63_04485: taurine ABC transporter substrate-binding protein [K15553]
  CGC63_04475: ABC transporter permease [K15554]
  CGC63_04480: ABC transporter ATP-binding protein [K15555; EC 7.6.2.14]
  CGC63_05605: spermidine/putrescine ABC transporter permease/substrate-binding protein PotCD [K11069]
  CGC63_08815: ABC transporter substrate-binding protein [K11069]
  CGC63_08820: putrescine ABC transporter permease PotI [K11070]
  CGC63_05610: ABC transporter permease [K11071]
  potB (CGC63_08825): spermidine/putrescine ABC transporter permease [K11071]
  CGC63_05615: ABC transporter ATP-binding protein [K11072; EC 7.6.2.11]
  CGC63_08830: ABC transporter ATP-binding protein [K11072; EC 7.6.2.11]
  CGC63_01965: ABC transporter ATP-binding protein [K10112; EC 7.5.2.-]
  CGC63_15060: sugar ABC transporter ATP-binding protein [K10112; EC 7.5.2.-]
  CGC63_00285: carbohydrate ABC transporter substrate-binding protein [K10117]
  CGC63_02485: sugar ABC transporter substrate-binding protein [K10117]
  CGC63_00290: sugar ABC transporter permease [K10118]
  CGC63_02490: sugar ABC transporter permease [K10118]
  CGC63_14460: sugar ABC transporter permease [K10118]
  CGC63_00295: carbohydrate ABC transporter permease [K10119]
  CGC63_02495: carbohydrate ABC transporter permease [K10119]
  CGC63_02110: ABC transporter permease [K17318]
  CGC63_02890: sugar ABC transporter substrate-binding protein [K17318]
  CGC63_08140: sugar ABC transporter substrate-binding protein [K17318]
  CGC63_15010: DUF3502 domain-containing protein [K17318]
  CGC63_02100: sugar ABC transporter permease [K17319]
  CGC63_02895: sugar ABC transporter permease [K17319]
  CGC63_15020: sugar ABC transporter permease [K17319]
  CGC63_02105: carbohydrate ABC transporter permease [K17320]
  CGC63_02900: carbohydrate ABC transporter permease [K17320]
  CGC63_15015: carbohydrate ABC transporter permease [K17320]
  CGC63_03300: carbohydrate ABC transporter substrate-binding protein [K10200]
  CGC63_03305: sugar ABC transporter permease [K10201]
  CGC63_03310: carbohydrate ABC transporter permease [K10202]
  CGC63_04520: BMP family ABC transporter substrate-binding protein [K07335]
  CGC63_14015: BMP family ABC transporter substrate-binding protein [K07335]
  CGC63_04410: ABC transporter permease [K23535]
  CGC63_14035: ABC transporter permease [K23535]
  CGC63_04415: ABC transporter permease [K23536]
  CGC63_14030: ABC transporter permease [K23536]
  CGC63_04405: ABC transporter ATP-binding protein [K23537]
  CGC63_14040: ABC transporter ATP-binding protein [K23537]
  CGC63_01990: LacI family transcriptional regulator [K10439]
  CGC63_13660: galactose ABC transporter substrate-binding protein [K10540]
  CGC63_13690: sugar-binding protein [K10540]
  CGC63_13680: galactoside ABC transporter permease [K10541]
  CGC63_13685: sugar ABC transporter ATP-binding protein [K10542; EC 7.5.2.11]
  CGC63_00305: sugar ABC transporter permease [K05814]
  CGC63_00310: carbohydrate ABC transporter permease [K05815]
  CGC63_00300: ABC transporter ATP-binding protein [K05816; EC 7.6.2.10]
  CGC63_13980: phosphate ABC transporter substrate-binding protein [K02040]
  pstC (CGC63_13975): phosphate ABC transporter permease subunit PstC [K02037]
  pstA (CGC63_13970): phosphate ABC transporter, permease protein PstA [K02038]
  pstB (CGC63_13965): phosphate ABC transporter ATP-binding protein [K02036; EC 7.3.2.1]
  CGC63_10515: amino acid ABC transporter substrate-binding protein [K23059]
  CGC63_10510: amino acid ABC transporter permease [K17077]
  CGC63_15330: amino acid ABC transporter ATP-binding protein [K23060; EC 7.4.2.1]
  CGC63_10435: peptide ABC transporter substrate-binding protein [K15580]
  CGC63_10455: ABC transporter permease [K15581]
  CGC63_10450: ABC transporter permease [K15582]
  CGC63_10445: ABC transporter ATP-binding protein [K15583]
  CGC63_10440: ABC transporter ATP-binding protein [K10823]
  CGC63_07800: cobalt ABC transporter [K02009]
  CGC63_07795: energy-coupling factor ABC transporter permease [K02007]
  cbiQ (CGC63_07805): cobalt ECF transporter T component CbiQ [K02008]
  CGC63_07810: cobalt chelatase [K02006]
  CGC63_08135: biotin transporter BioY [K03523]
  CGC63_02055: energy-coupling factor transporter transmembrane protein EcfT [K16785]
  CGC63_04800: cobalt transporter [K16785]
  CGC63_12195: energy-coupling factor transporter transmembrane protein EcfT [K16785]
  CGC63_02060: ABC transporter ATP-binding protein [K16786; EC 7.-.-.-]
  CGC63_12205: energy-coupling factor transporter ATPase [K16786; EC 7.-.-.-]
  CGC63_02065: ABC transporter ATP-binding protein [K16787; EC 7.-.-.-]
  CGC63_12200: energy-coupling factor transporter ATPase [K16787; EC 7.-.-.-]
  CGC63_05455: ABC transporter permease [K19310]
  CGC63_05460: ABC transporter permease [K19310]
  CGC63_09795: ABC transporter permease [K19310]
  CGC63_09800: ABC transporter permease [K19310]
  CGC63_05450: ABC transporter ATP-binding protein [K19309]
  CGC63_09805: ABC transporter ATP-binding protein [K19309]
  CGC63_12365: ABC transporter permease [K11632]
  CGC63_12370: ABC transporter ATP-binding protein [K11631]
  CGC63_04655: ABC transporter permease [K19084]
  CGC63_04650: ABC transporter ATP-binding protein [K19083]
  CGC63_12640: ABC transporter permease [K09811]
  ftsE (CGC63_12645): cell division ATP-binding protein FtsE [K09812]
  CGC63_08360: ABC transporter permease [K16919]
  CGC63_08365: ABC transporter ATP-binding protein [K16921]
  CGC63_03005: ABC transporter ATP-binding protein [K18887]
  CGC63_04855: ABC transporter ATP-binding protein [K18887]
  CGC63_03010: ABC transporter ATP-binding protein [K18888]
  CGC63_04860: ABC transporter ATP-binding protein [K18888]
